(R)-pantothenate biosynthesis in Frondihabitans australicus

Class: Cofactor biosynthesis. Proteins placed by automatic annotation (unreviewed entries).

Sub-pathway: (R)-pantoate from 3-methyl-2-oxobutanoate
Step 2 of 2: 2-dehydropantoate 2-reductase (EC 1.1.1.169). Genes: C8E83_3232 (A0A495IKV8)
  (R)-pantoate + NADP(+) = 2-dehydropantoate + NADPH + H(+) [RHEA:16233]
